D-alanine biosynthesis in Aneurinibacillus danicus

Class: Amino-acid biosynthesis. Proteins placed by automatic annotation (unreviewed entries).

Sub-pathway: D-alanine from L-alanine
Step 1 of 1: alanine racemase (EC 5.1.1.1). Genes: ADA01nite_37070 (A0A511VBE1)
  L-alanine = D-alanine [RHEA:20249]
